External stimuli response > virus > tobamovirus multiplication > replication host factor (TOM1)
Arabidopsis thaliana, MapMan bin assignment (PLAZA 5.0)

Identifier: 26.11.2.1
Parent bin: External stimuli response > virus > tobamovirus multiplication

Genes assigned to this bin (3):
- TOM1 (tobamovirus multiplication 1)
- TOM3 (tobamovirus multiplication protein 3)
- THH1 (tobamovirus multiplication-like protein (DUF1084))
